Pathway: Quorum sensing - Streptomyces secundicynarae
KEGG pathway ssec02024
Organism: Streptomyces secundicynarae (Prokaryotes > Bacteria > Actinomycetota > Streptomyces)
The steps and any description are KEGG's general ones. This genome's genes are matched to them by orthology.
Only part of this genome's gene assignments is listed here.
Class: Cellular Processes > Cellular community - prokaryotes

Genes
ribA (ABZO29_09465): GTP cyclohydrolase II [K01497; EC 3.5.4.25]
ribA (ABZO29_23500): GTP cyclohydrolase II [K01497; EC 3.5.4.25]
ABZO29_32775: class II 3-deoxy-7-phosphoheptulonate synthase [K01626; EC 2.5.1.54]
ABZO29_33150: anthranilate synthase component I [K01657; EC 4.1.3.27]
ABZO29_32695: AMP-dependent synthetase/ligase [K01897; EC 6.2.1.3]
ABZO29_40410: branched-chain amino acid ABC transporter permease [K01998]
ABZO29_29875: ABC transporter substrate-binding protein [K01999]
ABZO29_03375: ABC transporter permease subunit [K02053]
ABZO29_02540: ABC transporter substrate-binding protein [K02055]
secE (ABZO29_18900): preprotein translocase subunit SecE [K03073]
secG (ABZO29_33850): preprotein translocase subunit SecG [K03075]
secY (ABZO29_18640): preprotein translocase subunit SecY [K03076]
ffh (ABZO29_14340): signal recognition particle subunit SRP54 [K03106; EC 3.6.5.4]
ftsY (ABZO29_14370): fused signal recognition particle receptor [K03110]
yajC (ABZO29_36605): preprotein translocase subunit YajC [K03210]
yidC (ABZO29_22470): YidC/Oxa1 family membrane protein insertase [K03217]
